MapMan bin: Protein biosynthesis > ribosome biogenesis > small ribosomal subunit (SSU) > SSU processome > pre-40S ribosomal subunit nuclear export > export factor (Dim2)
Species: Oryza alta
Database: MapMan bin assignment (PLAZA 5.0)
Identifier: 17.1.3.2.2.2
Parent bin: Protein biosynthesis > ribosome biogenesis > small ribosomal subunit (SSU) > SSU processome > pre-40S ribosomal subunit nuclear export

Genes assigned to this bin (4):
GWHGAZTO005446 GWHGAZTO000140 GWHGAZTO057778 GWHGAZTO021778
